Galactose metabolism in Sutcliffiella cohnii

Class: Carbohydrate metabolism. Proteins placed by automatic annotation (unreviewed entries).

Member: UDP-glucose 4-epimerase (EC 5.1.3.2). Genes: BC6307_20125 (A0A223KVB3), BC6307_23880 (A0A223KX90)
  UDP-alpha-D-glucose = UDP-alpha-D-galactose [RHEA:22168]
